microRNA family: miR-145-5p (seed UCCAGUU)
Species: Monodelphis domestica
Database: TargetScanHuman 8.0
Description: Members: mdo-miR-145-5p GUCCAGUUUUCCCAGGAAUCCCU
Method: default predictions from seed matches in 3' UTRs; a lower score predicts stronger repression; sites lie in this species' sequence aligned to the human 3' UTR, and genes are matched by the human symbol

Cumulative weighted context++ score -0.4 or lower (63):
- ADD3 (adducin 3)
- MYO5A (myosin VA)
- PODXL (podocalyxin like)
- GABARAPL3
- POTEG
- LDLRAD3 (low density lipoprotein receptor class A domain containing 3)
- RAB11FIP4 (RAB11 family interacting protein 4)
- ANGPT2 (angiopoietin 2)
- SPSB4 (splA/ryanodine receptor domain and SOCS box containing 4)
- COMMD2 (COMM domain containing 2)
- FAM135A (family with sequence similarity 135 member A)
- SNX8 (sorting nexin 8)
- TPM4 (tropomyosin 4)
- CBFB (core-binding factor subunit beta)
- TMEM185B
- MAP3K1 (mitogen-activated protein kinase kinase kinase 1)
- MRTFB (myocardin related transcription factor B)
- CAMK1D (calcium/calmodulin dependent protein kinase ID)
- LOC100019121 (gamma-aminobutyric acid receptor-associated protein-like 1)
- FLI1 (Fli-1 proto-oncogene, ETS transcription factor)
- GRB10 (growth factor receptor bound protein 10)
- PAFAH1B2 (platelet activating factor acetylhydrolase 1b catalytic subunit 2)
- ACTB (actin beta)
- TNFSF12-TNFSF13
- CASZ1 (castor zinc finger 1)
- RP11-661C8.3
- LMO1 (LIM domain only 1)
- FSCN1 (fascin actin-bundling protein 1)
- AL354993.1
- POTEI
- PPP3CA (protein phosphatase 3 catalytic subunit alpha)
- ABHD17B (abhydrolase domain containing 17B, depalmitoylase)
- ABHD17C (abhydrolase domain containing 17C, depalmitoylase)
- POTEE
- MBTD1 (mbt domain containing 1)
- VASN (vasorin)
- RASA2 (RAS p21 protein activator 2)
- NET1 (neuroepithelial cell transforming 1)
- PRPSAP2 (phosphoribosyl pyrophosphate synthetase associated protein 2)
- NPLOC4 (NPL4 homolog, ubiquitin recognition factor)
- STAM (signal transducing adaptor molecule)
- ACTG1 (actin gamma 1)
- KCNA4 (potassium voltage-gated channel subfamily A member 4)
- SEMA3A (semaphorin 3A)
- NEDD9 (neural precursor cell expressed, developmentally down-regulated 9)
- CITED2 (Cbp/p300 interacting transactivator with ED-rich tail 2)
- ERN1 (endoplasmic reticulum to nucleus signaling 1)
- POTEF
- DST (dystonin)
- TNFSF13 (TNF superfamily member 13)
- UBASH3A (ubiquitin associated and SH3 domain containing A)
- OTX2 (orthodenticle homeobox 2)
- ERG (ETS transcription factor ERG)
- YES1 (YES proto-oncogene 1, Src family tyrosine kinase)
- HELLS (helicase, lymphoid specific)
- POTEJ
- DAB2 (DAB adaptor protein 2)
- UXS1 (UDP-glucuronate decarboxylase 1)
- NTN4 (netrin 4)
- YTHDF2 (YTH N6-methyladenosine RNA binding protein F2)
- RTKN (rhotekin)
- CAMK2D (calcium/calmodulin dependent protein kinase II delta)
- PALM2AKAP2 (PALM2 and AKAP2 fusion)

Score from -0.4 to -0.2 (114):
- ABCC1 (ATP binding cassette subfamily C member 1 (ABCC1 blood group))
- ABHD5 (abhydrolase domain containing 5, lysophosphatidic acid acyltransferase)
- ABR (ABR activator of RhoGEF and GTPase)
- ADPGK (ADP dependent glucokinase)
- AGFG1 (ArfGAP with FG repeats 1)
- ANKRD28 (ankyrin repeat domain 28)
- AP1G1 (adaptor related protein complex 1 subunit gamma 1)
- AP2B1 (adaptor related protein complex 2 subunit beta 1)
- AP3S1 (adaptor related protein complex 3 subunit sigma 1)
- APTX (aprataxin)
- ARHGAP6 (Rho GTPase activating protein 6)
- ARL5B (ARF like GTPase 5B)
- ATF1 (activating transcription factor 1)
- ATXN2 (ataxin 2)
- BACH2 (BACH transcriptional regulator 2)
- BBOF1 (basal body orientation factor 1)
- BRI3BP (BRI3 binding protein)
- BTG1 (BTG anti-proliferation factor 1)
- CABP1 (calcium binding protein 1)
- CAMSAP2 (calmodulin regulated spectrin associated protein family member 2)
- CCDC62 (coiled-coil domain containing 62)
- CCND2 (cyclin D2)
- CD28 (CD28 molecule)
- CDCA3 (cell division cycle associated 3)
- CHST9 (carbohydrate sulfotransferase 9)
- CLEC4F (C-type lectin domain family 4 member F)
- COLQ (collagen like tail subunit of asymmetric acetylcholinesterase)
- CORO2B (coronin 2B)
- CSTF3 (cleavage stimulation factor subunit 3)
- CTNNBIP1 (catenin beta interacting protein 1)
- DACH1 (dachshund family transcription factor 1)
- DPP10 (dipeptidyl peptidase like 10)
- DRGX (dorsal root ganglia homeobox)
- DSCAM (DS cell adhesion molecule)
- DYRK1A (dual specificity tyrosine phosphorylation regulated kinase 1A)
- EBF3 (EBF transcription factor 3)
- ECHDC1 (ethylmalonyl-CoA decarboxylase 1)
- ELF2 (E74 like ETS transcription factor 2)
- ERLIN1 (ER lipid raft associated 1)
- FBXO28 (F-box protein 28)
- FBXO45 (F-box protein 45)
- FLT1 (fms related receptor tyrosine kinase 1)
- FOXO1 (forkhead box O1)
- GABARAPL2 (GABA type A receptor associated protein like 2)
- GARRE1 (granule associated Rac and RHOG effector 1)
- GLIS3 (GLIS family zinc finger 3)
- GMFB (glia maturation factor beta)
- HECTD1 (HECT domain E3 ubiquitin protein ligase 1)
- HOXA5 (homeobox A5)
- HTR2A (5-hydroxytryptamine receptor 2A)
- IPMK (inositol polyphosphate multikinase)
- JPH1 (junctophilin 1)
- KCNN3 (potassium calcium-activated channel subfamily N member 3)
- KIF21A (kinesin family member 21A)
- KIFAP3 (kinesin associated protein 3)
- KLF5 (KLF transcription factor 5)
- KLHL28 (kelch like family member 28)
- KLHL31 (kelch like family member 31)
- LGSN (lengsin, lens protein with glutamine synthetase domain)
- LOC100619412 (contactin-4)
- MAGI2 (membrane associated guanylate kinase, WW and PDZ domain containing 2)
- MDFI (MyoD family inhibitor)
- MDFIC (MyoD family inhibitor domain containing)
- MEST (mesoderm specific transcript)
- MICAL3 (microtubule associated monooxygenase, calponin and LIM domain containing 3)
- MRGBP (MRG domain binding protein)
- MYL12A
- MYO6 (myosin VI)
- NDFIP2 (Nedd4 family interacting protein 2)
- NETO1 (neuropilin and tolloid like 1)
- NFE2L1 (NFE2 like bZIP transcription factor 1)
- NINL (ninein like)
- NRAS (NRAS proto-oncogene, GTPase)
- NUAK1 (NUAK family kinase 1)
- NUDT4 (nudix hydrolase 4)
- PBX3 (PBX homeobox 3)
- PDCD4 (programmed cell death 4)
- PLA2G4A (phospholipase A2 group IVA)
- PLCL2 (phospholipase C like 2)
- POTEM
- PPP4R2 (protein phosphatase 4 regulatory subunit 2)
- RAB5C (RAB5C, member RAS oncogene family)
- RGPD6
- RIMS1 (regulating synaptic membrane exocytosis 1)
- SAMD5 (sterile alpha motif domain containing 5)
- SELENOI (selenoprotein I)
- SEMA6A (semaphorin 6A)
- SENP1 (SUMO specific peptidase 1)
- SLC25A25 (solute carrier family 25 member 25)
- SLC25A30 (solute carrier family 25 member 30)
- SLC49A3 (solute carrier family 49 member 3)
- SLITRK4 (SLIT and NTRK like family member 4)
- SMAD3 (SMAD family member 3)
- SNX27 (sorting nexin 27)
- SOX9 (SRY-box transcription factor 9)
- SP9 (Sp9 transcription factor)
- SRGAP2 (SLIT-ROBO Rho GTPase activating protein 2)
- SSBP3 (single stranded DNA binding protein 3)
- STIM2
- SUN1 (Sad1 and UNC84 domain containing 1)
- TBC1D15 (TBC1 domain family member 15)
- TBPL1 (TATA-box binding protein like 1)
- TGFB2 (transforming growth factor beta 2)
- TMEM178A (transmembrane protein 178A)
- TMOD3 (tropomodulin 3)
- TNFRSF11B (TNF receptor superfamily member 11b)
- TOMM40 (translocase of outer mitochondrial membrane 40)
- TRIM2 (tripartite motif containing 2)
- TSHZ2 (teashirt zinc finger homeobox 2)
- TTC14 (tetratricopeptide repeat domain 14)
- UBA6 (ubiquitin like modifier activating enzyme 6)
- YTHDC1 (YTH N6-methyladenosine RNA binding protein C1)
- ZBTB46 (zinc finger and BTB domain containing 46)
- ZMYM4 (zinc finger MYM-type containing 4)

Score weaker than -0.2, or not scored (331):
ABCA1, ACHE, ACSL4, ACVR1B, ACVR2A, ADCYAP1, AGMO, AGO3, AIFM1, AKAP12, AKIRIN2, ALDH6A1, AMN, ANGEL2, ANTXR2, APH1A, APPBP2, AREL1, ARHGAP12, ARHGAP21, ARHGAP28, ARHGAP32, ARHGAP35, ARID2, ARIH1,
ARL6IP5, ASAP2, ATOSA, ATRX, ATXN7L1, AUTS2, BICC1, BRWD3, BSN, C16orf52, C7orf41, CABP7, CACNB2, CAPRIN1, CAPZB, CC2D1B, CCDC120, CCDC144A, CCDC85C, CCN1, CCNL1, CCR7, CDC37L1, CDH2, CDK6,
CELSR1, CFL2, CIRBP, CLCN3, CLEC16A, CLINT1, CLIP1, CNOT6L, CNP, COL11A1, CPEB1, CPNE2, CREB5, CREBRF, CRIM1, CRISPLD2, CRTC1, CRYBB3, CTNND1, CUL5, DAG1, DCUN1D1, DDX17, DDX4, DDX49,
DDX6, DHX15, DLC1, DLL4, DNAJA3, DNAJC16, DOK6, DUSP6, E2F3, EBF1, ECE1, EEA1, EIF4A2, EIF4B, ELK4, ENPP6, EPC1, ERBB4, ERMP1, ETS1, ETS2, EYA4, FANCA, FAXC, FBXO47,
FER, FGF10, FGF14, FN1, FNDC3A, FNDC3B, FRAS1, FRMPD4, FXR1, FYN, FZD4, GABPB2, GCC2, GDAP1, GDPD5, GFRA1, GIGYF1, GINS2, GK5, GLIS1, GNB1, GOLM2, GPBP1, GPR107, GXYLT2,
HIC2, HIPK2, HIPK3, HLTF, HMGB1, HNRNPH2, HOXB6, IGF1R, IKZF2, INHBB, INO80, INSIG1, IPO7, ITPR2, IVNS1ABP, JMJD1C, KATNBL1, KCNA1, KCNC2, KDM6A, KIAA0226L, KIAA1958, KLF4, KLHL15, KPNB1,
LARP4B, LHFPL2, LMNB2, LOC100020618, LOC100023014, LOC100024430, LOC100026391, LOX, LRRC8B, MAF, MAP3K5, MAP4K2, MAP4K4, MED13, MEIS1, MGAT4B, MIER3, MMP19, MOB3B, MSI2, MTF1, N4BP2L1, NAA25, NAA30, NAA40,
NAV3, NCALD, NCSTN, NEXMIF, NFATC3, NFIA, NFIB, NGLY1, NRARP, NUCKS1, NUDT3, NUFIP2, OGT, OS9, OSBPL2, P4HA1, PALS1, PAX3, PCDH9, PCDHB16, PCYT1B, PEDS1, PHACTR4, PHB2, PHF21A,
PIK3C2B, PKN2, PLAGL2, PLXNA2, PMP22, POU6F2, PPL, PPM1D, PPP4R1L, PPP6C, PRDM1, PRKD3, PSEN1, PSMG1, PTPN3, PURA, PXN, QKI, QSER1, RAB14, RAB18, RAB21, RAB8A, RAPGEF2, RASA1,
RBM20, RBM23, RBM3, RBPMS2, RC3H1, REPS1, REV3L, RFX3, RGPD3, RGPD4, RGPD8, RIN2, RLIM, RNF170, ROCK1, RPL36A-HNRNPH2, RPS6KB1, RREB1, RSF1, RSPO1, S1PR1, SCAMP1, SENP2, SESN3, SET,
SFXN1, SH3BP1, SIK2, SKOR1, SLC16A10, SLC1A2, SLC20A2, SLC22A23, SLC25A36, SLC35D1, SLC35E1, SLC38A2, SLITRK6, SMAD1, SMAD2, SMAD4, SNTB1, SNX24, SOCS7, SOS2, SOX11, SP3, SP8, SRGAP1, SRGAP3,
SRRM1, SRSF10, ST13, STK38L, SUCO, TAGLN2, TAOK1, TBC1D12, TBX20, TCF4, TENM2, TET2, TGFBR2, TMEM123, TMEM135, TMEM189-UBE2V1, TMEM63B, TRIO, TSPYL4, TSPYL5, TULP4, UBE2V1, UBE2W, UBN2, UGCG,
UHMK1, USP13, USP31, USP37, USP46, VANGL1, VAPA, VGLL4, VPS26A, WDFY3, WWC2, XRN1, YWHAG, ZBTB10, ZBTB20, ZBTB33, ZBTB43, ZCCHC2, ZDHHC14, ZEB2, ZFHX4, ZFPM2, ZFYVE1, ZFYVE9, ZHX2,
ZNF423, ZNF516, ZNF521, ZNF804B, ZRANB3, ZSWIM6
